One subsystem of Aeromonas_bestiarum_S24_bc24__testmultiplegenomes_RAST_fbamodel_SEED_model (TheMEMOLab/SalmonMicrobialGenomeAtlas_SMGA), a genome-scale metabolic model of Aeromonas bestiarum: 21 reactions and 16 genes.
The model file names no subsystems; reactions are grouped by the subsystem or pathway that their identifiers have in BiGG, VMH, KEGG or MetaCyc, so a group may be only a fragment of its pathway.

1. Uroporphyrinogen I carboxy-lyase, EC 4.1.1.37
   4 H+ + UroporphyrinogenI => 4 CO2 + CoproporphyrinogenI  (cytosol_0)
   Genes: Aeromonas_bestiarum_S24_bc24__testmultiplegenomes.RAST.CDS.4409

2. ATP:cob(I)yrinic acid-a,c-diamide Cobeta-adenosyltransferase, EC 2.5.1.17
   ATP + H+ + Cob(I)yrinate diamide => Triphosphate + Adenosyl cobyrinate diamide  (cytosol_0)
   Genes: Aeromonas_bestiarum_S24_bc24__testmultiplegenomes.RAST.CDS.792 or Aeromonas_bestiarum_S24_bc24__testmultiplegenomes.RAST.CDS.3216

3. 5 aminolevulinate hydro lyase adding 5 aminolevulinate and cyclizing porphobilinogen forming, EC 4.2.1.24
   2 5-Aminolevulinate => 2 H2O + H+ + Porphobilinogen  (cytosol_0)
   Genes: Aeromonas_bestiarum_S24_bc24__testmultiplegenomes.RAST.CDS.674

4. porphobilinogen 4 2 carboxyethyl 3 carboxymethylpyrrol 2 ylmethyltransferase hydrolysing, EC 2.5.1.61, 4.3.1.8
   H2O + 4 Porphobilinogen => 4 NH3 + Hydroxymethylbilane  (cytosol_0)
   Genes: Aeromonas_bestiarum_S24_bc24__testmultiplegenomes.RAST.CDS.228

5. Hydroxymethylbilane hydro-lyase(cyclizing), EC 4.2.1.75
   Hydroxymethylbilane <=> H2O + UroporphyrinogenIII  (cytosol_0)
   Genes: Aeromonas_bestiarum_S24_bc24__testmultiplegenomes.RAST.CDS.229

6. Uroporphyrinogen-III carboxy-lyase, EC 4.1.1.37
   4 H+ + UroporphyrinogenIII => 4 CO2 + CoproporphyrinogenIII  (cytosol_0)
   Genes: Aeromonas_bestiarum_S24_bc24__testmultiplegenomes.RAST.CDS.4409

7. coproporphyrinogen III S adenosyl L methionine oxidoreductasedecarboxylating, EC 1.3.98.3, 1.3.99.22
   2 S-Adenosyl-L-methionine + CoproporphyrinogenIII => 2 CO2 + 2 L-Methionine + ProtoporphyrinogenIX + 2 5'-Deoxyadenosine  (cytosol_0)
   Genes: Aeromonas_bestiarum_S24_bc24__testmultiplegenomes.RAST.CDS.431

8. Coproporphyrinogen:oxygen oxidoreductase(decarboxylating), EC 1.3.3.3
   O2 + 2 H+ + CoproporphyrinogenIII => 2 H2O + 2 CO2 + ProtoporphyrinogenIX  (cytosol_0)
   Genes: Aeromonas_bestiarum_S24_bc24__testmultiplegenomes.RAST.CDS.439

9. S-Adenosyl-L-methionine:uroporphyrin-III C-methyltransferase, EC 1.3.1.76
   NAD + Precorrin 2 <=> NADH + 2 H+ + Sirohydrochlorin  (cytosol_0)
   Genes: Aeromonas_bestiarum_S24_bc24__testmultiplegenomes.RAST.CDS.1399 or Aeromonas_bestiarum_S24_bc24__testmultiplegenomes.RAST.CDS.821

10. S-Adenosyl-L-methionine:uroporphyrin-III C-methyltransferase, EC 4.99.1.4
   2 H+ + Siroheme <=> Sirohydrochlorin + Fe2+  (cytosol_0)
   Genes: Aeromonas_bestiarum_S24_bc24__testmultiplegenomes.RAST.CDS.821 or Aeromonas_bestiarum_S24_bc24__testmultiplegenomes.RAST.CDS.1399

11. protoheme ferro lyase protoporphyrin forming, EC 4.99.1.1
   Protoporphyrin + Fe2+ <=> Heme + 2 H+  (cytosol_0)
   Genes: Aeromonas_bestiarum_S24_bc24__testmultiplegenomes.RAST.CDS.3153

12. protoheme IX farnesyltransferase, EC 2.5.1.-
   H2O + Heme + Farnesyldiphosphate => PPi + H+ + hemeO  (cytosol_0)
   Genes: Aeromonas_bestiarum_S24_bc24__testmultiplegenomes.RAST.CDS.1176 or Aeromonas_bestiarum_S24_bc24__testmultiplegenomes.RAST.CDS.2057

13. Fe(II):oxygen oxidoreductase, EC 1.16.3.1
   O2 + 4 H+ + 4 Fe2+ => 2 H2O + 4 fe3  (cytosol_0)
   Genes: Aeromonas_bestiarum_S24_bc24__testmultiplegenomes.RAST.CDS.1153

14. (S)-4-Amino-5-oxopentanoate 4,5-aminomutase, EC 5.4.3.8
   5-Aminolevulinate <=> L-Glutamate1-semialdehyde  (cytosol_0)
   Genes: (Aeromonas_bestiarum_S24_bc24__testmultiplegenomes.RAST.CDS.1453 or Aeromonas_bestiarum_S24_bc24__testmultiplegenomes.RAST.CDS.3334) or Aeromonas_bestiarum_S24_bc24__testmultiplegenomes.RAST.CDS.3334

15. ATP:cobinamide Cobeta-adenosyltransferase, EC 2.5.1.17
   ATP + H+ + Cobinamide => Triphosphate + Adenosyl cobinamide  (cytosol_0)
   Genes: Aeromonas_bestiarum_S24_bc24__testmultiplegenomes.RAST.CDS.3216 or Aeromonas_bestiarum_S24_bc24__testmultiplegenomes.RAST.CDS.792

16. rxn04413, EC 2.7.1.156
   GTP + Adenosyl cobinamide => H+ + GDP + Adenosyl cobinamide phosphate  (cytosol_0)
   Genes: unknown gene

17. Adenosyl cobinamide phosphate guanyltransferase, EC 2.7.7.62
   Adenosyl cobinamide phosphate + GTP => Adenosylcobinamide-GDP + H+ + PPi  (cytosol_0)
   Genes: unknown gene

18. Adenosylcobalamin 5'-phosphate synthase, EC 2.7.8.26
   Adenosylcobinamide-GDP + alpha-Ribazole => H+ + GMP + Calomide  (cytosol_0)
   Genes: unknown gene

19. ATP:cob(I)alamin Co-beta-adenosyltransferase, EC 2.5.1.17
   ATP + Cbl => Calomide + Triphosphate  (cytosol_0)
   Genes: Aeromonas_bestiarum_S24_bc24__testmultiplegenomes.RAST.CDS.792 or Aeromonas_bestiarum_S24_bc24__testmultiplegenomes.RAST.CDS.3216

20. Nicotinate nucleotide dimethylbenzimidazole phospho D ribosyltransferase, EC 2.4.2.21
   Nicotinate ribonucleotide + Dimethylbenzimidazole => Niacin + H+ + alpha-Ribazole 5'-phosphate  (cytosol_0)
   Genes: unknown gene

21. alpha-ribazole 5-phosphate phosphatase, EC 3.1.3.73
   H2O + alpha-Ribazole 5'-phosphate => alpha-Ribazole + Phosphate  (cytosol_0)
   Genes: unknown gene

Subsystem: Porphyrin and chlorophyll metabolism